Organism: Mus musculus (translated from human by orthology)

Regulation collected from pathway and interaction resources:
- Signalling regulators without a cited paper, each inhibits [this gene product]: Csnk2a1, Gsk3b, Mapk8, Nefh, Nefl, Nefm, Pdcd1, Snca, Spata2 [KEGG]
- Binding partners, no direction known: Kif5b [HINT, HPRD; PMID 26496610, 33961781, 35271311, 10491391]; Tsnax [HINT, HuRI, IntAct; PMID 33961781, 25416956, 32296183]; Ywhae [HINT, IntAct; PMID 33961781, 35271311, 36931259]; Ywhag [HINT, HPRD, IntAct, SPIKE; PMID 33961781, 36931259, 15324660, 17353931]; Ywhah [HINT, HPRD, Lit-BM-17; PMID 11969417, 33961781, 17979178]; Ywhaz [HINT, IntAct, SPIKE; PMID 15161933, 33961781, 35271311]

Target: Klc3
Identifier: D3Z710